L-proline biosynthesis in Maricaulis salignorans

Class: Amino-acid biosynthesis. Proteins placed by automatic annotation (unreviewed entries).

Sub-pathway: L-glutamate 5-semialdehyde from L-glutamate
Step 1 of 2: glutamate 5-kinase (EC 2.7.2.11). Genes: proB (SAMN04488568_101116, A0A1G9LMB7), proB (SAMN04488568_101150, A0A1G9LPS8)
  L-glutamate + ATP = L-glutamyl 5-phosphate + ADP [RHEA:14877]
Step 2 of 2: glutamate-5-semialdehyde dehydrogenase (EC 1.2.1.41). Genes: proA (SAMN04488568_101148, A0A1G9LQ00)
  L-glutamate 5-semialdehyde + phosphate + NADP(+) = L-glutamyl 5-phosphate + NADPH + H(+) [RHEA:19541]

Sub-pathway: L-proline from L-glutamate 5-semialdehyde
Step 1 of 1: pyrroline-5-carboxylate reductase (EC 1.5.1.2). Genes: proC (SAMN04488568_101149, A0A1G9LPQ8), proC (SAMN04488568_10283, A0A1G9MRF2)
  L-proline + NAD(+) = (S)-1-pyrroline-5-carboxylate + NADH + 2 H(+) [RHEA:14105]
  L-proline + NADP(+) = (S)-1-pyrroline-5-carboxylate + NADPH + 2 H(+) [RHEA:14109]
